Sulfur relay system - Candidatus Kinetoplastidibacterium blastocrithidiae (ex Strigomonas culicis)
KEGG pathway kbl04122
Organism: Candidatus Kinetoplastidibacterium blastocrithidiae (ex Strigomonas culicis) (Prokaryotes > Bacteria > Betaproteobacteria > Kinetoplastidibacterium)
Projected from a reference pathway through KEGG orthologs, so not all of it need apply to this organism.
Class: Genetic Information Processing > Folding, sorting and degradation

[Interactions and regulation (reference wiring, genes placed by orthology)]
- iscS activates CKBE_00517 [tusA].

[Genes]
- iscS (CKBE_00375): cysteine desulfurase [K04487; EC 2.8.1.7]
- CKBE_00517: tRNA 2-thiouridine synthesizing protein A [K04085; EC 2.8.1.-]
- mnmA (CKBE_00479): tRNA-specific 2-thiouridylase [K00566; EC 2.8.1.13]
